Organism: Amborella trichopoda
Source: MapMan bin assignment (PLAZA 5.0)

Genes assigned to this bin (2):
- ATR0314G021
- ATR0314G006

MapMan bin: Protein homeostasis > protein quality control > ER Quality Control (ERQC) machinery > BiP chaperone system > co-chaperone (P58/ERdj6)
Identifier: 19.1.1.2.3
Parent bin: Protein homeostasis > protein quality control > ER Quality Control (ERQC) machinery > BiP chaperone system
